Organism: Microvirga tunisiensis. Proteins placed by automatic annotation (unreviewed entries).

Sub-pathway: succinyl-CoA from propanoyl-CoA
Step 1 of 3: propionyl-CoA carboxylase (EC 6.4.1.3). Genes: FS320_24735 (A0A5N7MQ84)
  propanoyl-CoA + hydrogencarbonate + ATP = (S)-methylmalonyl-CoA + ADP + phosphate + H(+) [RHEA:23720]

Pathway: propanoyl-CoA degradation (metabolic intermediate metabolism) in Microvirga tunisiensis.
